MapMan bin: Cell wall organisation > pectin > rhamnogalacturonan I > biosynthesis
Species: Punica granatum
Database: MapMan bin assignment (PLAZA 5.0)
Identifier: 21.3.2.1
Parent bin: Cell wall organisation > pectin > rhamnogalacturonan I
Child terms with annotated genes: Cell wall organisation > pectin > rhamnogalacturonan I > biosynthesis > rhamnosyltransferase (5); Cell wall organisation > pectin > rhamnogalacturonan I > biosynthesis > 1,5-alpha-arabinosyltransferase (1); Cell wall organisation > pectin > rhamnogalacturonan I > biosynthesis > beta-1,4-galactosyltransferase (2)

Cell wall organisation > pectin > rhamnogalacturonan I > biosynthesis > rhamnosyltransferase (5):
- PGR042G0546
- PGR119G2387
- PGR102G0979
- PGR044G2595
- PGR083G2551

Cell wall organisation > pectin > rhamnogalacturonan I > biosynthesis > 1,5-alpha-arabinosyltransferase (1):
PGR042G0602

Cell wall organisation > pectin > rhamnogalacturonan I > biosynthesis > beta-1,4-galactosyltransferase (2):
- PGR031G3161
- PGR042G3430
